Organism: Trichoderma citrinoviride. Proteins placed by automatic annotation (unreviewed entries).

Sub-pathway: D-ribose 5-phosphate from D-ribulose 5-phosphate (non-oxidative stage)
Step 1 of 1: ribose-5-phosphate isomerase (EC 5.3.1.6). Genes: BBK36DRAFT_1107671 (A0A2T4BNX2)
  aldehydo-D-ribose 5-phosphate = D-ribulose 5-phosphate [RHEA:14657]

Sub-pathway: D-ribulose 5-phosphate from D-glucose 6-phosphate (oxidative stage)
Step 1 of 3: glucose-6-phosphate dehydrogenase (NADP(+)) (EC 1.1.1.49); glucose-6-phosphate dehydrogenase [NAD(P)(+)] (EC 1.1.1.363). Genes: BBK36DRAFT_1136000 (A0A2T4B4M7)
  D-glucose 6-phosphate + NADP(+) = 6-phospho-D-glucono-1,5-lactone + NADPH + H(+) [RHEA:15841]
Step 2 of 3: 6-phosphogluconolactonase (EC 3.1.1.31). Genes: BBK36DRAFT_1158294 (A0A2T4BDP8)
  6-phospho-D-glucono-1,5-lactone + H2O = 6-phospho-D-gluconate + H(+) [RHEA:12556]
Step 3 of 3: phosphogluconate dehydrogenase (NADP(+)-dependent, decarboxylating) (EC 1.1.1.44). Genes: BBK36DRAFT_1132094 (A0A2T4BCZ4)
  6-phospho-D-gluconate + NADP(+) = D-ribulose 5-phosphate + CO2 + NADPH [RHEA:10116]

Sub-pathway: D-xylulose 5-phosphate from D-ribulose 5-phosphate (non-oxidative stage)
Step 1 of 1: ribulose-phosphate 3-epimerase (EC 5.1.3.1). Genes: BBK36DRAFT_1135230 (A0A2T4BCN6)
  D-ribulose 5-phosphate = D-xylulose 5-phosphate [RHEA:13677]

Pathway: pentose phosphate pathway (carbohydrate degradation) in Trichoderma citrinoviride.
